Organism: Bradyrhizobium valentinum. Proteins placed by automatic annotation (unreviewed entries).

Sub-pathway: (R)-pantoate from 3-methyl-2-oxobutanoate
Step 1 of 2: 3-methyl-2-oxobutanoate hydroxymethyltransferase (EC 2.1.2.11). Genes: panB (CP49_03350, A0A0R3LI90)
  (6R)-5,10-methylene-5,6,7,8-tetrahydrofolate + 3-methyl-2-oxobutanoate + H2O = 2-dehydropantoate + (6S)-5,6,7,8-tetrahydrofolate [RHEA:11824]
Step 2 of 2: 2-dehydropantoate 2-reductase (EC 1.1.1.169). Genes: CP49_17825 (A0A0R3KPJ4), CP49_25270 (A0A0R3KQF8), CP49_01970 (A0A0R3KZL4), CP49_27435 (A0A0R3LCZ6), CP49_27345 (A0A0R3LKI1), CP49_40340 (A0A0R3LKS6)
  (R)-pantoate + NADP(+) = 2-dehydropantoate + NADPH + H(+) [RHEA:16233]

Sub-pathway: beta-alanine from L-aspartate
Step 1 of 1: aspartate 1-decarboxylase (EC 4.1.1.11). Genes: panD (CP49_28865, A0A0R3KU37)
  L-aspartate + H(+) = beta-alanine + CO2 [RHEA:19497]

Sub-pathway: (R)-pantothenate from (R)-pantoate and beta-alanine
Step 1 of 1: pantoate--beta-alanine ligase (AMP-forming) (EC 6.3.2.1). Genes: panC (CP49_22770, A0A0R3KA67)
  (R)-pantoate + beta-alanine + ATP = (R)-pantothenate + AMP + diphosphate + H(+) [RHEA:10912]

Pathway: (R)-pantothenate biosynthesis (cofactor biosynthesis) in Bradyrhizobium valentinum.
